# Carbohydrate metabolism > starch metabolism > granule initiation

Organism: Helianthus annuus
Source: MapMan bin assignment (PLAZA 5.0)

Carbohydrate metabolism > starch metabolism > granule initiation > initiation factor (PTST2) (2):
HanXRQChr03g0092811 HanXRQChr08g0209161

Carbohydrate metabolism > starch metabolism > granule initiation > initiation factor (PTST3) (1):
- HanXRQChr13g0400991

Carbohydrate metabolism > starch metabolism > granule initiation > initiation factor (MRC/PII1) (1):
HanXRQChr16g0510771

Carbohydrate metabolism > starch metabolism > granule initiation > initiation factor (MFP1) (2):
- HanXRQChr09g0275271
- HanXRQChr16g0500971

Identifier: 3.2.1
Parent bin: Carbohydrate metabolism > starch metabolism
Child terms with annotated genes: Carbohydrate metabolism > starch metabolism > granule initiation > initiation factor (PTST2) (2); Carbohydrate metabolism > starch metabolism > granule initiation > initiation factor (PTST3) (1); Carbohydrate metabolism > starch metabolism > granule initiation > initiation factor (MRC/PII1) (1); Carbohydrate metabolism > starch metabolism > granule initiation > initiation factor (MFP1) (2)
